Sulfite reduction in Shewanella algae

Class: Sulfur metabolism. Proteins placed by automatic annotation (unreviewed entries).

Member. Genes: NCTC10738_01120 (A0A379Z6M1)
  [protein]-disulfide + hydrogen sulfide + 2 A + 3 H2O = [protein]-dithiol + sulfite + 2 AH2 + H(+) [RHEA:51676]
